Organism: Hansenula anomala. Proteins placed by automatic annotation (unreviewed entries).

Sub-pathway: (4-hydroxyphenyl)pyruvate from prephenate (NADP(+) route)
Step 1 of 1: prephenate dehydrogenase (NADP(+)) (EC 1.3.1.13). Genes: WICANDRAFT_80875 (A0A1E3NWI9)
  prephenate + NADP(+) = 3-(4-hydroxyphenyl)pyruvate + CO2 + NADPH [RHEA:21640]

Pathway: L-tyrosine biosynthesis (amino-acid biosynthesis) in Hansenula anomala.
